Organism: Rattus norvegicus (translated from human by orthology)
Evidence: text mining, prediction, high-throughput screens or automatic expansion of pathway diagrams; not curated as such by hand

Text-mined or predicted regulation:
Transcription factors without a cited paper, each regulates transcription of [this gene product]: A0A8I5ZMQ8, Egr1, Ets1, Fos, Tp53, Zfp263 [PAZAR, DoRothEA confidence D]

Target: Treml2
Identifier: D3ZF32